Malonyl-CoA biosynthesis in Gordonibacter pamelaeae

Class: Lipid metabolism. Proteins placed by automatic annotation (unreviewed entries).

Sub-pathway: malonyl-CoA from acetyl-CoA
Step 1 of 1: biotin carboxylase (EC 6.3.4.14). Genes: accC (C1877_09380, A0A369M3E4)
  N(6)-biotinyl-L-lysyl-[protein] + hydrogencarbonate + ATP = N(6)-carboxybiotinyl-L-lysyl-[protein] + ADP + phosphate + H(+) [RHEA:13501]
Step 1 of 1: acetyl-CoA carboxytransferase (EC 2.1.3.15). Genes: accA (C1877_05345, A0A369M2B6)
  N(6)-carboxybiotinyl-L-lysyl-[protein] + acetyl-CoA = N(6)-biotinyl-L-lysyl-[protein] + malonyl-CoA [RHEA:54728]

Not placed at a step:
Other members. Genes: accC (C1877_01840, A0A369M638)
